A KEGG organism pathway
Organism: Dasypus novemcinctus (nine-banded armadillo) (Eukaryotes > Animals > Mammals > other Eutheria)
Genes are placed on KEGG's reference pathway by orthology. The organism may not use every step.

Interactions and regulation (reference wiring, genes placed by orthology):
- Key: -> activation, -| inhibition, => induced expression, =| repressed expression, --- binding, -+- dissociation, ..> indirect effect, -/- lost interaction, ... state change.
- Cholic acid/Chenodeoxycholate/Taurocholate --- NR1H4
- NR1H4 --- RXRA
- NR1H4 => NR0B2; ABCB11/101432644 [ABCB11]; ABCC2
- NR0B2 =| CYP7A1; SLCO1A2/101428569 [SLCO1B]; SLC10A1
- NR1H4 => ABCB4; the complex of SLC51A + SLC51B
- SCTR -> 101428152 [GNAS]
- 101428152 [GNAS] -> ADCY1 group (ADCY1, ADCY3, ADCY4, ADCY5, ADCY6, ADCY7, ADCY8, ADCY9)
- ADCY1 group -> 3',5'-Cyclic AMP
- 3',5'-Cyclic AMP -> PRKACB/PRKACA/101413809 [PKA]
- PRKACB/PRKACA/101413809 [PKA] -> CFTR

Genes:
- EPHX1 (101418215): LOW QUALITY PROTEIN: epoxide hydrolase 1 [K01253; EC 3.3.2.9]
- SLCO1A2 (101429744): solute carrier organic anion transporter family member 1A2 [K03460]
- 101428569: solute carrier organic anion transporter family member 1B3 isoform X1 [K05043]
- SLC10A1 (101411158): sodium/bile acid cotransporter [K14341]
- SLC22A7 (101417111): solute carrier family 22 member 7 [K08204]
- SLC22A8 (101433061): solute carrier family 22 member 8 isoform X2 [K08205]
- SLC22A1 (101439072): solute carrier family 22 member 1 [K08198]
- HMGCR (101422332): 3-hydroxy-3-methylglutaryl-Coenzyme A reductase [K00021; EC 1.1.1.34]
- SCARB1 (101416759): LOW QUALITY PROTEIN: scavenger receptor class B member 1 [K13885]
- LDLR (101411649): low-density lipoprotein receptor [K12473]
- NCEH1 (101437010): neutral cholesterol ester hydrolase 1 [K14349; EC 3.1.1.-]
- CYP7A1 (101438362): cholesterol 7alpha-monooxygenase [K00489; EC 1.14.14.23]
- NR1H4 (101429859): bile acid receptor isoform X1 [K08537]
- RXRA (101411907): retinoic acid receptor RXR-alpha isoform X2 [K08524]
- NR0B2 (101433317): nuclear receptor subfamily 0 group B member 2 [K08563]
- 101436400: glucuronosyltransferase [K00699; EC 2.4.1.17]
- 101439015: glucuronosyltransferase [K00699; EC 2.4.1.17]
- 101437136: glucuronosyltransferase [K00699; EC 2.4.1.17]
- 101440732: glucuronosyltransferase [K00699; EC 2.4.1.17]
- 101429198: glucuronosyltransferase [K00699; EC 2.4.1.17]
- 101429936: glucuronosyltransferase [K00699; EC 2.4.1.17]
- 101430379: glucuronosyltransferase [K00699; EC 2.4.1.17]
- 101414352: bile salt sulfotransferase-like [K11822; EC 2.8.2.14]
- 101416234: bile salt sulfotransferase-like [K11822; EC 2.8.2.14]
- 101417110: bile salt sulfotransferase-like [K11822; EC 2.8.2.14]
- SULT2A1 (101429367): LOW QUALITY PROTEIN: bile salt sulfotransferase [K11822; EC 2.8.2.14]
- 101441775: bile salt sulfotransferase-like [K11822; EC 2.8.2.14]
- 101444147: bile salt sulfotransferase-like [K11822; EC 2.8.2.14]
- 101440175: bile salt sulfotransferase-like isoform X1 [K11822; EC 2.8.2.14]
- 101443992: bile salt sulfotransferase-like isoform X1 [K11822; EC 2.8.2.14]
- 101431737: bile salt sulfotransferase-like [K11822; EC 2.8.2.14]
- SLC27A5 (101438816): bile acyl-CoA synthetase isoform X1 [K08748; EC 6.2.1.7]
- 101447075: bile acid-CoA:amino acid N-acyltransferase isoform X1 [K00659; EC 2.3.1.65, 3.1.2.27, 3.1.2.2]
- 101418518: bile acid-CoA:amino acid N-acyltransferase-like [K00659; EC 2.3.1.65, 3.1.2.27, 3.1.2.2]
- 101419268: acyl-coenzyme A amino acid N-acyltransferase 2-like [K00659; EC 2.3.1.65, 3.1.2.27, 3.1.2.2]
- AQP9 (101420462): aquaporin-9 isoform X1 [K09877]
- AQP8 (101424905): aquaporin-8 [K09869]
- ABCG5 (101438322): ATP-binding cassette sub-family G member 5 isoform X1 [K05683]
- ABCG8 (101437019): ATP-binding cassette sub-family G member 8 isoform X2 [K05684]
- ABCB11 (101429487): bile salt export pump isoform X1 [K05664]
- 101432644: bile salt export pump isoform X1 [K05664]
- ABCC2 (101434436): canalicular multispecific organic anion transporter 1 isoform X1 [K05666]
- ABCG2 (101416446): ATP-binding cassette sub-family G member 2 [K05681]
- CA2 (101432091): carbonic anhydrase 2 [K18245; EC 4.2.1.1]
- SLC4A2 (101447961): LOW QUALITY PROTEIN: anion exchange protein 2 [K13855]
- ABCB1 (101432422): multidrug resistance protein 1 [K05658; EC 7.6.2.2]
- ABCB4 (101424470): phosphatidylcholine translocator ABCB4 [K05659; EC 7.6.2.2]
- SLC9A1 (101430812): sodium/hydrogen exchanger 1 [K05742]
- SLC4A5 (101438069): electrogenic sodium bicarbonate cotransporter 4 isoform X1 [K13857]
- ABCC3 (101412516): LOW QUALITY PROTEIN: canalicular multispecific organic anion transporter 2 [K05667]
- ABCC4 (101446956): LOW QUALITY PROTEIN: multidrug resistance-associated protein 4 [K05673]
- SLC51A (101431863): organic solute transporter subunit alpha [K14360]
- SLC51B (101437092): organic solute transporter subunit beta [K14361]
- KCNN2 (101431308): small conductance calcium-activated potassium channel protein 2 [K04943]
- ATP1A1 (101416281): LOW QUALITY PROTEIN: sodium/potassium-transporting ATPase subunit alpha-1 [K01539; EC 7.2.2.13]
- ATP1A4 (101444307): sodium/potassium-transporting ATPase subunit alpha-4 [K01539; EC 7.2.2.13]
- ATP1A2 (101445509): sodium/potassium-transporting ATPase subunit alpha [K01539; EC 7.2.2.13]
- ATP1A3 (101413464): sodium/potassium-transporting ATPase subunit alpha [K01539; EC 7.2.2.13]
- ATP1B3 (101438577): sodium/potassium-transporting ATPase subunit beta-3 isoform X1 [K01540]
- ATP1B4 (101412342): protein ATP1B4 isoform X1 [K01540]
- ATP1B1 (101412798): sodium/potassium-transporting ATPase subunit beta-1 [K01540]
- ATP1B2 (101415633): sodium/potassium-transporting ATPase subunit beta-2 [K01540]
- SCTR (101431764): secretin receptor [K04588]
- 101428152: guanine nucleotide-binding protein G(s) subunit alpha [K04632]
- ADCY1 (101411559): adenylate cyclase type 1 [K08041; EC 4.6.1.1]
- ADCY3 (101411573): adenylate cyclase type 3 [K08043; EC 4.6.1.1]
- ADCY4 (101419332): adenylate cyclase type 4 [K08044; EC 4.6.1.1]
- ADCY5 (101417345): adenylate cyclase type 5 [K08045; EC 4.6.1.1]
- ADCY6 (101442950): adenylate cyclase type 6 [K08046; EC 4.6.1.1]
- ADCY7 (101427927): LOW QUALITY PROTEIN: adenylate cyclase type 7 [K08047; EC 4.6.1.1]
- ADCY8 (101422732): adenylate cyclase 8 [K08048; EC 4.6.1.1]
- ADCY9 (101442901): adenylate cyclase type 9 [K08049; EC 4.6.1.1]
- 101413809: cAMP-dependent protein kinase type 2 [K04345; EC 2.7.11.11]
- PRKACB (101423692): LOW QUALITY PROTEIN: cAMP-dependent protein kinase catalytic subunit beta [K04345; EC 2.7.11.11]
- PRKACA (101445596): uncharacterized protein LOC101445596 [K04345; EC 2.7.11.11]
- CFTR (101433838): cystic fibrosis transmembrane conductance regulator [K05031; EC 5.6.1.6]
- SLC4A4 (101425219): electrogenic sodium bicarbonate cotransporter 1 [K13575]
- AQP4 (101429008): aquaporin-4 isoform X2 [K09866]
- AQP1 (101412862): aquaporin-1 [K09864]
- SLC10A2 (101415690): LOW QUALITY PROTEIN: ileal sodium/bile acid cotransporter [K14342]
- SLC5A1 (101410894): LOW QUALITY PROTEIN: sodium/glucose cotransporter 1 [K14158]
- SLC9A3 (101416426): LOW QUALITY PROTEIN: sodium/hydrogen exchanger 3 [K12040]
- SLC2A1 (101411329): solute carrier family 2, facilitated glucose transporter member 1 [K07299]

Compounds on the reference map, across all species:
H2O; CO2; Acetyl-CoA; 2-Oxoglutarate; D-Glucose; Glutathione; H+; Choline; Cholesterol; Potassium cation; HCO3-; Spermidine; L-Carnitine; Urate; Bilirubin; Folate; 3',5'-Cyclic AMP; Prostaglandin E2; Prostaglandin F2alpha; Cholic acid; Cl-; Cortisol; Spermine; Serotonin; Salicylate; Phospholipid; 3',5'-Cyclic GMP; Sodium cation; Carbonic acid; Aspirin; Ouabain; Etoposide; Thyroxine; Pravastatin; Glycocholate; Methotrexate; Acetylcholine; Leukotriene B4; Leukotriene C4; 6-Mercaptopurine; Triiodothyronine; Chenodeoxycholate; Cholesterol ester; Estrone 3-sulfate; 1-Methylnicotinamide; beta-D-Glucuronoside; Taurolithocholate sulfate; Dopamine; Lithocholic acid; Deoxycholic acid; Dehydroepiandrosterone sulfate; Taurocholate; Microcystin LR; Taurochenodeoxycholate; Glycochenodeoxycholate; Estradiol-17beta 3-glucuronide; Penicillin G; Thromboxane B2; Quinine; Tetracycline; Rifampicin; Acetaminophen; Aciclovir; Cefazolin; Ceftizoxime; Digoxin; Fexofenadine; Fluvastatin; Indinavir; Lamivudine; Metformin; Valacyclovir; Valproic acid; Vinblastine; Zalcitabine; Zidovudine; Ritonavir; Paclitaxel; Tetraethylammonium; 5-FU; Levofloxacin; Cerivastatin; Estradiol-17beta 3-sulfate; Phalloidin; Ochratoxin A; Topotecan; Docetaxel anhydrous; Glucuronosyletoposide; Adefovir; 1-Methyl-4-phenylpyridinium; Sulfobromophthalein; BQ 123; Cephaloridine; Saquinavir mesylate; Cholecystokinin-8; Morphine-6-glucuronide; Morphine-3-glucuronide

The pathway described above: Bile secretion - Dasypus novemcinctus (nine-banded armadillo)
KEGG pathway dnm04976
Class: Organismal Systems > Digestive system

Bile is a vital secretion, essential for digestion and absorption of fats and fat-soluble vitamins in the small intestine. Moreover, bile is an important route of elimination for excess cholesterol and many waste product, bilirubin, drugs and toxic compounds. Bile secretion depends on the function of membrane transport systems in hepatocytes and cholangiocytes and on the structural and functional integrity of the biliary tree. The hepatocytes generate the so-called primary bile in their canaliculi. Cholangiocytes modify the canalicular bile by secretory and reabsorptive processes as bile passes through the bile ducts. The main solutes in bile are bile acids, which stimulate bile secretion osmotically, as well as facilitate the intestinal absorption of dietary lipids by their detergent properties. Bile acids are also important signalling molecules. Through the activation of nuclear receptors, they regulate their own synthesis and transport rates.

Related pathways:
- Primary bile acid biosynthesis; Endocytosis; Tight junction; Fat digestion and absorption
